Molybdopterin biosynthesis in Curtobacterium flaccumfaciens pv. flaccumfaciens BRIP 70614

Genome GCF_017909455.1 (Actinomycetota); 8 of 12 orthologous groups present.

- ModA, ABC-type molybdate transport system, periplasmic component (COG0725): JG550_RS14130 (WP_209131480.1, 267 aa)
- ModB, ABC-type molybdate transport system, permease component (COG4149): JG550_RS14125 (WP_209081739.1, 266 aa)
- MoaA, GTP 3',8-cyclase MoaA (COG2896; EC 4.1.99.22): JG550_RS14105 (WP_111032935.1, 350 aa)
- MoaC, Molybdenum cofactor biosynthesis enzyme MoaC (COG0315; EC 4.6.1.17): JG550_RS03385 (WP_276514737.1, 171 aa)
- MoaE, Molybdopterin synthase catalytic subunit MoaE (COG0314; EC 2.8.1.12): JG550_RS03395 (WP_209128922.1, 146 aa)
- ThiF, Molybdopterin biosynthesis adenylyltransferase (COG0476; EC 2.7.7.80): JG550_RS14140 (WP_209131484.1, 352 aa)
- MoeA, Molybdopterin Mo-transferase (COG0303; EC 2.10.1.1): JG550_RS03380 (WP_244993375.1, 414 aa)
- MoaB, Molybdopterin adenylyltransferase MoaB/MogA (COG0521; EC 2.7.7.75): JG550_RS03390 (WP_071406005.1, 170 aa)
Not found in this genome: ModC (COG4148), MoaD (COG1977), MobA (COG0746), MobB (COG1763)
